One subsystem of AGORA2 Clostridium stercorarium subsp stercorarium DSM 8532, a genome-scale metabolic model of Clostridium stercorarium subsp stercorarium DSM 8532, version 2.01: 13 reactions.

reaction | equation | compartment | EC | gene rule | PMID
Chorismate pyruvate lyase | chorismate → 4-hydroxybenzoate + Pyruvate | cytosol | 4.1.3.40 | - | -
Hydroxybenzoate octaprenyltransferase | 4-hydroxybenzoate + all-trans-Octaprenyl diphosphate → 3-Octaprenyl-4-hydroxybenzoate + Diphosphate | cytosol | 2.5.1.39 | - | -
Octaprenyl-hydroxybenzoate decarboxylase | 3-Octaprenyl-4-hydroxybenzoate + proton → 2-Octaprenylphenol + Carbon dioxide | cytosol | 4.1.1.- | - | -
2-Octaprenylphenol hydroxylase (anaerobic) | 2-Octaprenylphenol + 2 ATP + 3 Water + Nicotinamide adenine dinucleotide → 2-Octaprenyl-6-hydroxyphenol + 2 ADP + 3 proton + Nicotinamide adenine dinucleotide - reduced + 2 hydrogenphosphate | cytosol | - | - | -
2-octaprenyl-6-hydroxyphenol methylase | 2-Octaprenyl-6-hydroxyphenol + S-Adenosyl-L-methionine → 2-Octaprenyl-6-methoxyphenol + S-Adenosyl-L-homocysteine + proton | cytosol | 2.1.1.222, 2.1.1.64 | - | -
2-octaprenyl-6-methoxyphenol hydroxylase (anaerobic) | 2-Octaprenyl-6-methoxyphenol + 2 ATP + 3 Water + Nicotinamide adenine dinucleotide → 2-Octaprenyl-6-methoxy-1,4-benzoquinol + 2 ADP + 3 proton + Nicotinamide adenine dinucleotide - reduced + 2 hydrogenphosphate | cytosol | 1.14.13.- | - | -
2-Octaprenyl-6-methoxy-benzoquinol methylase | 2-Octaprenyl-6-methoxy-1,4-benzoquinol + S-Adenosyl-L-methionine → 2-Octaprenyl-3-methyl-6-methoxy- 1,4-benzoquinol + S-Adenosyl-L-homocysteine + proton | cytosol | 2.1.1.201 | - | -
2-Octaprenyl-3-methyl-6-methoxy-1,4-benzoquinol hydroxylase (anaerobic) | 2-Octaprenyl-3-methyl-6-methoxy- 1,4-benzoquinol + 2 ATP + 3 Water + Nicotinamide adenine dinucleotide → 2-Octaprenyl-3-methyl-5-hydroxy-6-methoxy-1,4-benzoquinol + 2 ADP + 3 proton + Nicotinamide adenine dinucleotide - reduced + 2 hydrogenphosphate | cytosol | 1.14.13.- | - | -
3-Dimethylubiquinonol 3-methyltransferase | 2-Octaprenyl-3-methyl-5-hydroxy-6-methoxy-1,4-benzoquinol + S-Adenosyl-L-methionine → S-Adenosyl-L-homocysteine + proton + Ubiquinol-8 | cytosol | 2.1.1.64 | - | -
S-adenosylmethione:2-demthylmenaquinone methyltransferase (menaquinone 7), reversed | S-Adenosyl-L-homocysteine + proton + Menaquinone 7 → 2-Demethylmenaquinone 7 + S-Adenosyl-L-methionine | cytosol | 2.1.1.163 | - | -
1,4-dihydroxy-2-naphthoate polyprenyltransferase | 2-Demethylmenaquinone 7 + Carbon dioxide + Nicotinamide adenine dinucleotide - reduced + Diphosphate → 1,4-Dihydroxy-2-naphthoate + all-trans-Heptaprenyl diphosphate + Nicotinamide adenine dinucleotide | cytosol | 2.5.1.74 | - | -
1,4-dihydroxy-2-naphthoate octaprenyltransferase | 1,4-Dihydroxy-2-naphthoate + proton + all-trans-Octaprenyl diphosphate → 2-Demethylmenaquinol 8 + Carbon dioxide + Diphosphate | cytosol | 2.5.1.74 | - | -
S-adenosylmethione:2-demthylmenaquinole methyltransferase (menaquinone 8) | 2-Demethylmenaquinol 8 + S-Adenosyl-L-methionine → S-Adenosyl-L-homocysteine + proton + Menaquinol 8 | cytosol | 2.1.1.163 | - | -

Subsystem: Ubiquinone and other terpenoid-quinone biosynthesis